AGORA2 Alistipes onderdonkii ERR2221102: Valine, leucine, and isoleucine metabolism
Organism: Alistipes onderdonkii ERR2221102
20 reactions and 10 genes.

- (R)-2,3-Dihydroxy-3-methylpentanoate + NADP+ ⇌ (R)-3-Hydroxy-3-methyl-2-oxopentanoate + H+ + NADPH in the cytosol. (R)-2,3-Dihydroxy-3-methylpentanoate:NADP+ oxidoreductase (EC 1.1.1.86), encoded by ERR2221102.contigs.RAST.CDS.439.
- (S)-2-Aceto-2-hydroxybutanoate ⇌ (R)-3-Hydroxy-3-methyl-2-oxopentanoate in the cytosol. (S)-2-Aceto-2-hydroxybutanoate isomerase (EC 1.1.1.86, 5.4.99.3), encoded by ERR2221102.contigs.RAST.CDS.439.
- (R)-2,3-Dihydroxy-3-methylbutanoate → 3-methyl-2-oxobutanoate + H2O in the cytosol. dihydroxy-acid dehydratase (2,3-dihydroxy-3-methylbutanoate) (EC 4.2.1.9), encoded by ERR2221102.contigs.RAST.CDS.436.
- 3-Carboxy-3-hydroxy-4-methylpentanoate + CoA + H+ ⇌ 3-methyl-2-oxobutanoate + Acetyl-CoA + H2O in the cytosol. 3-methyl-2-oxobutanoate synthase (EC 2.3.3.13, 4.1.3.12), encoded by ERR2221102.contigs.RAST.CDS.428.
- 2-Oxoglutarate + L-valine ⇌ 3-methyl-2-oxobutanoate + L-glutamate in the cytosol. Valine Transaminase (EC 2.6.1.42, 2.6.1.6), encoded by ERR2221102.contigs.RAST.CDS.2027.
- 2-Oxoglutarate + L-isoleucine ⇌ 3-methyl-2-oxopentanoate + L-glutamate in the cytosol. Isoleucine Transaminase (EC 2.6.1.42), encoded by ERR2221102.contigs.RAST.CDS.2027.
- 3-methyl-2-oxopentanoate + CoA + NAD+ → 2-methylbutanoyl-CoA(4-) + CO2 + NADH in the cytosol. 2-oxoisovalerate dehydrogenase (acylating; 3-methyl-2-oxopentanoate) (EC 1.2.1.25), no gene assigned.
- 2-Oxoglutarate + L-leucine ⇌ 4-methyl-2-oxopentanoate + L-glutamate in the cytosol. Leucine Transaminase (EC 2.6.1.42, 2.6.1.6, 2.6.1.67), encoded by ERR2221102.contigs.RAST.CDS.2027.
- 4-methyl-2-oxopentanoate + CoA + NAD+ ⇌ CO2 + Isovaleryl-CoA + NADH in the cytosol. 2-oxoisovalerate dehydrogenase (acylating; 4-methyl-2-oxopentaoate) (EC 1.2.1.25), no gene assigned.
- (R)-2,3-Dihydroxy-3-methylpentanoate → 3-methyl-2-oxopentanoate + H2O in the cytosol. Dihydroxy-acid dehydratase (2,3-dihydroxy-3-methylpentanoate) (EC 4.2.1.9), encoded by ERR2221102.contigs.RAST.CDS.436.
- 3-Carboxy-2-hydroxy-4-methylpentanoate + NAD+ ⇌ 3-Carboxy-4-methyl-2-oxopentanoate + H+ + NADH in the cytosol. 3-isopropylmalate dehydrogenase (EC 1.1.1.85), encoded by ERR2221102.contigs.RAST.CDS.432.
- 3-Carboxy-2-hydroxy-4-methylpentanoate ⇌ 2-Isopropylmaleate + H2O in the cytosol. 3-isopropylmalate dehydratase (EC 4.2.1.33), encoded by ERR2221102.contigs.RAST.CDS.430 or ERR2221102.contigs.RAST.CDS.429 or (ERR2221102.contigs.RAST.CDS.430 and ERR2221102.contigs.RAST.CDS.429).
- 2-Isopropylmaleate + H2O ⇌ 3-Carboxy-3-hydroxy-4-methylpentanoate in the cytosol. 2-isopropylmalate hydratase (EC 4.2.1.33), encoded by ERR2221102.contigs.RAST.CDS.430 or ERR2221102.contigs.RAST.CDS.429 or (ERR2221102.contigs.RAST.CDS.429 and ERR2221102.contigs.RAST.CDS.430).
- (R)-2,3-Dihydroxy-3-methylbutanoate + NADP+ ⇌ (S)-2-Acetolactate + H+ + NADPH in the cytosol. ketol-acid reductoisomerase (2,3-dihydroxy-3-methylbutanoate) (EC 1.1.1.86), encoded by ERR2221102.contigs.RAST.CDS.439.
- (S)-2-Acetolactate + Thiamine diphosphate ⇌ Hydroxy ethyl Thiamin diphosphate + Pyruvate in the cytosol. 2-Acetolactate pyruvate-lyase (carboxylating) (EC 2.2.1.6), encoded by ERR2221102.contigs.RAST.CDS.437 and ERR2221102.contigs.RAST.CDS.438.
- 2-Oxobutanoate + Hydroxy ethyl Thiamin diphosphate ⇌ (S)-2-Aceto-2-hydroxybutanoate + Thiamine diphosphate in the cytosol. (S)-2-Aceto-2-hydroxybutanoate pyruvate-lyase (carboxylating) (EC 2.2.1.6), encoded by ERR2221102.contigs.RAST.CDS.437 and ERR2221102.contigs.RAST.CDS.438.
- H+ + Pyruvate + Thiamine diphosphate → CO2 + Hydroxy ethyl Thiamin diphosphate in the cytosol. pyruvatethiamin diphosphate acetaldehydetransferase (EC 2.2.1.6), encoded by ERR2221102.contigs.RAST.CDS.438 and ERR2221102.contigs.RAST.CDS.437.
- (S)-2-Acetolactate ⇌ 2-Oxo-3-hydroxyisovalerate in the cytosol. (S)-2-Acetolactate isomerase (EC 5.4.99.3, 1.1.1.86), encoded by ERR2221102.contigs.RAST.CDS.439.
- (R)-2,3-Dihydroxy-3-methylbutanoate + NADP+ ⇌ 2-Oxo-3-hydroxyisovalerate + H+ + NADPH in the cytosol. ketol-acid reductoisomerase (2,3-dihydroxy-3-methylbutanoate) (EC 1.1.1.86), encoded by ERR2221102.contigs.RAST.CDS.439.
- H+ + (S)-methylmalonyl-CoA(5-) → CO2 + Propanoyl-CoA in the cytosol. Methylmalonyl Coenzyme A Decarboxylase (EC 4.1.1.9), encoded by ERR2221102.contigs.RAST.CDS.803.